Pyridoxal phosphate biosynthesis in Phytobacter MRY16-398

Genome GCF_003925915.1 (Gammaproteobacteria); 6 of 8 orthologous groups present.

- PdxB, 4-phosphoerythronate dehydrogenase (COG1052; EC 1.1.1.290): MRY16398_RS00995 (WP_071195041.1, 324 aa), MRY16398_RS14535 (WP_039079008.1, 317 aa), MRY16398_RS15295 (WP_079497506.1, 329 aa), MRY16398_RS19965 (WP_071196047.1, 317 aa), MRY16398_RS22935 (WP_079497593.1, 319 aa), MRY16398_RS30905 (WP_232034422.1, 51 aa)
- dxs, Deoxyxylulose-5-phosphate synthase (COG1154; EC 2.2.1.7): MRY16398_RS22590 (WP_107223691.1, 620 aa)
- pdxA, 4-hydroxy-L-threonine phosphate dehydrogenase PdxA (COG1995; EC 1.1.1.262): MRY16398_RS14015 (WP_107222770.1, 328 aa), MRY16398_RS24335 (WP_107224015.1, 328 aa)
- pdxJ, Pyridoxine 5'-phosphate synthase PdxJ (COG0854; EC 2.6.99.2): MRY16398_RS06775 (WP_071193438.1, 243 aa)
- pdxK, Pyridoxal/pyridoxine/pyridoxamine kinase (COG2240; EC 2.7.1.35): MRY16398_RS07455 (WP_039079735.1, 278 aa), MRY16398_RS16030 (WP_125124778.1, 282 aa)
- pdxH, Pyridoxine/pyridoxamine 5'-phosphate oxidase (COG0259; EC 1.4.3.5): MRY16398_RS12175 (WP_041851546.1, 218 aa)
Not found in this genome: SNZ1 (COG0214), SNZ2 (COG0311)
